Cofactor and Prosthetic Group Biosynthesis in bacterium 2013Ark19i 2013Arg14
Subsystem of EMBL GEMs bacterium 2013Ark19i 2013Arg14, a genome-scale metabolic model of bacterium 2013Ark19i 2013Arg14. It holds 93 reactions and 64 genes.
The model file names no subsystems; reactions are grouped by the subsystem or pathway that their identifiers have in BiGG, VMH, KEGG or MetaCyc, so a group may be only a fragment of its pathway.

1. S-adenosylmethione:2-demethylmenaquinone methyltransferase (AMMQT8_2)
   2-Demethylmenaquinone 8 + S-Adenosyl-L-methionine -> S-Adenosyl-L-homocysteine + H+ + Menaquinone 8  (cytosol)
   Genes: WP_092460234.1

2. L-aspartate oxidase (ASPO4)
   L-Aspartate + Menaquinone 8 -> H+ + Iminoaspartate + Menaquinol 8  (cytosol)
   Genes: WP_092401473.1

3. Quinolinate synthase (QULNS), EC 2.5.1.72
   Dihydroxyacetone phosphate + Iminoaspartate -> 2 H2O + Phosphate + Quinolinate  (cytosol)
   Genes: WP_092401758.1

4. Nicotinate-nucleotide diphosphorylase (carboxylating) (NNDPR), EC 2.4.2.19
   2 H+ + 5-Phospho-alpha-D-ribose 1-diphosphate + Quinolinate -> CO2 + Nicotinate D-ribonucleotide + Diphosphate  (cytosol)
   Genes: WP_092401755.1

5. L-aspartate oxidase (ASPO3)
   L-Aspartate + Ubiquinone-8 -> H+ + Iminoaspartate + Ubiquinol-8  (cytosol)
   Genes: WP_092401473.1

6. L-aspartate oxidase (ASPO5), EC 1.5.99
   L-Aspartate + Fumarate -> H+ + Iminoaspartate + Succinate  (cytosol)
   Genes: WP_092401473.1

7. L-aspartate oxidase (ASPO6), EC 1.4.3.16
   L-Aspartate + O2 -> H+ + Hydrogen peroxide + Iminoaspartate  (cytosol)
   Genes: WP_092401473.1

8. Biotin synthase (BTS3r), EC 2.8.1.6
   Dethiobiotin + 2 Sulfur <-> Biotin + Hydrogen sulfide  (cytosol)

9. 3,4-Dihydroxy-2-butanone-4-phosphate synthase (DB4PS), EC 4.1.99.12
   D-Ribulose 5-phosphate -> 3,4-dihydroxy-2-butanone 4-phosphate + Formate + H+  (cytosol)
   Genes: WP_092403032.1

10. Riboflavin synthase (RBFSa), EC 2.5.1.78
   4-(1-D-Ribitylamino)-5-aminouracil + 3,4-dihydroxy-2-butanone 4-phosphate -> 6,7-Dimethyl-8-(1-D-ribityl)lumazine + 2 H2O + Phosphate  (cytosol)

11. Riboflavin synthase (RBFSb), EC 2.5.1.9
   2 6,7-Dimethyl-8-(1-D-ribityl)lumazine -> 4-(1-D-Ribitylamino)-5-aminouracil + Riboflavin  (cytosol)
   Genes: WP_092403030.1 or WP_092403034.1

12. Riboflavin kinase (RBFK), EC 2.7.1.26
   ATP + Riboflavin -> ADP + FMN + H+  (cytosol)
   Genes: WP_092401932.1

13. FMN adenylyltransferase (FMNAT), EC 2.7.7.2
   ATP + FMN + H+ -> FAD + Diphosphate  (cytosol)
   Genes: WP_092401932.1

14. Erythrose 4-phosphate dehydrogenase (E4PD), EC 1.2.1.72
   D-Erythrose 4-phosphate + H2O + NAD+ <-> 4-Phospho-D-erythronate + 2 H+ + NADH  (cytosol)
   Genes: WP_092402763.1

15. Erythronate 4-phosphate (4per) dehydrogenase (PERD), EC 1.1.1.290
   4-Phospho-D-erythronate + NAD+ <-> H+ + NADH + 2-Oxo-3-hydroxy-4-phosphobutanoate  (cytosol)

16. O-Phospho-4-hydroxy-L-threonine:2-oxoglutarate aminotransferase (OHPBAT), EC 2.6.1.52
   L-Glutamate + 2-Oxo-3-hydroxy-4-phosphobutanoate <-> 2-Oxoglutarate + O-Phospho-4-hydroxy-L-threonine  (cytosol)

17. Pyridoxine 5'-phosphate synthase (PDX5PS)
   1-deoxy-D-xylulose 5-phosphate + NAD+ + O-Phospho-4-hydroxy-L-threonine -> CO2 + H+ + 2 H2O + NADH + Pyridoxine 5'-phosphate + Phosphate  (cytosol)
   Genes: WP_092402548.1 and WP_092402603.1

18. Pyridoxine 5'-phosphate oxidase (PDX5POi), EC 1.4.3.5
   O2 + Pyridoxine 5'-phosphate -> Hydrogen peroxide + Pyridoxal 5'-phosphate  (cytosol)
   Genes: WP_092401009.1

19. D-alanine transaminase (ALATA_D2)
   D-Alanine + Pyridoxal 5'-phosphate -> Pyridoxamine 5'-phosphate + Pyruvate  (cytosol)
   Genes: WP_092460241.1

20. Hypothetical enyme (HYPOE), EC 3.1.3.74
   H2O + Pyridoxamine 5'-phosphate -> Phosphate + Pyridoxamine  (cytosol)

21. Pyridoxamine 5'-phosphate oxidase (PYAM5PO), EC 1.4.3.5
   H2O + O2 + Pyridoxamine 5'-phosphate -> Hydrogen peroxide + Ammonium + Pyridoxal 5'-phosphate  (cytosol)
   Genes: WP_092401009.1

22. Alanine transaminase (ALATA_L2)
   L-Alanine + Pyridoxal 5'-phosphate -> Pyridoxamine 5'-phosphate + Pyruvate  (cytosol)
   Genes: WP_092460241.1

23. 1-deoxy-D-xylulose 5-phosphate synthase (DXPS), EC 2.2.1.7
   Glyceraldehyde 3-phosphate + H+ + Pyruvate -> CO2 + 1-deoxy-D-xylulose 5-phosphate  (cytosol)

24. 1-deoxy-D-xylulose reductoisomerase (DXPRIi), EC 1.1.1.267
   1-deoxy-D-xylulose 5-phosphate + H+ + NADPH -> 2-C-methyl-D-erythritol 4-phosphate + NADP+  (cytosol)
   Genes: WP_092460364.1

25. 2-C-methyl-D-erythritol 4-phosphate cytidylyltransferase (MEPCT), EC 2.7.7.60
   2-C-methyl-D-erythritol 4-phosphate + CTP + H+ -> 4-(cytidine 5'-diphospho)-2-C-methyl-D-erythritol + Diphosphate  (cytosol)
   Genes: WP_092411137.1

26. 4-(cytidine 5'-diphospho)-2-C-methyl-D-erythritol kinase (CDPMEK), EC 2.7.1.148
   4-(cytidine 5'-diphospho)-2-C-methyl-D-erythritol + ATP -> 2-phospho-4-(cytidine 5'-diphospho)-2-C-methyl-D-erythritol + ADP + H+  (cytosol)
   Genes: WP_092460243.1

27. 2-C-methyl-D-erythritol 2,4-cyclodiphosphate synthase (MECDPS), EC 4.6.1.12
   2-phospho-4-(cytidine 5'-diphospho)-2-C-methyl-D-erythritol -> 2-C-methyl-D-erythritol 2,4-cyclodiphosphate + CMP  (cytosol)
   Genes: WP_092411137.1

28. 2C-methyl-D-erythritol 2,4 cyclodiphosphate dehydratase (MECDPDH2)
   2-C-methyl-D-erythritol 2,4-cyclodiphosphate + NADH -> 1-hydroxy-2-methyl-2-(E)-butenyl 4-diphosphate + H2O + NAD+  (cytosol)
   Genes: WP_092402251.1

29. 1-hydroxy-2-methyl-2-(E)-butenyl 4-diphosphate reductase (dmpp) (DMPPS), EC 1.17.1.2
   H+ + 1-hydroxy-2-methyl-2-(E)-butenyl 4-diphosphate + NADH -> Dimethylallyl diphosphate + H2O + NAD+  (cytosol)
   Genes: WP_092400888.1 or WP_092401903.1

30. Dimethylallyltranstransferase (DMATT), EC 2.5.1.1
   Dimethylallyl diphosphate + Isopentenyl diphosphate -> Geranyl diphosphate + Diphosphate  (cytosol)
   Genes: WP_092400982.1 or WP_092402069.1

31. Geranyltranstransferase (GRTT), EC 2.5.1.10
   Geranyl diphosphate + Isopentenyl diphosphate -> Farnesyl diphosphate + Diphosphate  (cytosol)
   Genes: WP_092400982.1 or WP_092402069.1

32. Heme O synthase (HEMEOS), EC 2.5.1.-
   Farnesyl diphosphate + H2O + Protoheme -> Heme O + Diphosphate  (cytosol)
   Genes: WP_092401365.1

33. Octaprenyl pyrophosphate synthase (OCTDPS), EC 2.5.1.90
   Farnesyl diphosphate + 5 Isopentenyl diphosphate -> All-trans-Octaprenyl diphosphate + 5 Diphosphate  (cytosol)
   Genes: WP_092402069.1

34. 1,4-dihydroxy-2-naphthoate octaprenyltransferase (DHNAOT4), EC 2.5.1.74
   1,4-Dihydroxy-2-naphthoate + H+ + All-trans-Octaprenyl diphosphate -> 2-Demethylmenaquinol 8 + CO2 + Diphosphate  (cytosol)

35. S-adenosylmethione:2-demthylmenaquinole methyltransferase (menaquinone 8) (AMMQLT8), EC 2.1.1.163
   2-Demethylmenaquinol 8 + S-Adenosyl-L-methionine -> S-Adenosyl-L-homocysteine + H+ + Menaquinol 8  (cytosol)
   Genes: WP_092460234.1

36. Hydroxybenzoate octaprenyltransferase (HBZOPT), EC 2.5.1.39
   4-Hydroxybenzoate + All-trans-Octaprenyl diphosphate -> 3-Octaprenyl-4-hydroxybenzoate + Diphosphate  (cytosol)
   Genes: WP_092401482.1

37. Octaprenyl-hydroxybenzoate decarboxylase (OPHBDC), EC 4.1.1.98
   3-Octaprenyl-4-hydroxybenzoate + H+ -> 2-Octaprenylphenol + CO2  (cytosol)

38. 2-Octaprenylphenol hydroxylase (OPHHX)
   2-Octaprenylphenol + 0.5 O2 -> 2-Octaprenyl-6-hydroxyphenol  (cytosol)
   Genes: WP_092401374.1

39. Undecaprenyl diphosphate synthase (UDCPDPS), EC 2.5.1, 2.5.1.31, 2.5.1.
   Farnesyl diphosphate + 8 Isopentenyl diphosphate -> 8 Diphosphate + Undecaprenyl diphosphate  (cytosol)
   Genes: WP_092402457.1

40. 1-hydroxy-2-methyl-2-(E)-butenyl 4-diphosphate reductase (ipdp) (IPDPS), EC 1.17.1.2
   H+ + 1-hydroxy-2-methyl-2-(E)-butenyl 4-diphosphate + NADH -> H2O + Isopentenyl diphosphate + NAD+  (cytosol)
   Genes: WP_092400888.1 or WP_092401903.1

41. GDP diphosphokinase (GDPDPK), EC 2.7.6.5
   ATP + GDP -> AMP + H+ + Guanosine 3',5'-bis(diphosphate)  (cytosol)
   Genes: WP_092401799.1 or WP_092403226.1

42. Guanosine-3',5'-bis(diphosphate) 3'-diphosphatase (PPGPPDP), EC 3.1.7.2
   H2O + Guanosine 3',5'-bis(diphosphate) -> GDP + Diphosphate  (cytosol)
   Genes: WP_092403226.1

43. Glutathione oxidoreductase (GTHOr), EC 1.8.1.7
   Oxidized glutathione + H+ + NADPH <-> 2 Reduced glutathione + NADP+  (cytosol)

44. GTP cyclohydrolase I (GTPCI), EC 3.5.4.16
   GTP + H2O -> 2-Amino-4-hydroxy-6-(erythro-1,2,3-trihydroxypropyl)dihydropteridine triphosphate + Formate + H+  (cytosol)
   Genes: WP_092400979.1

45. Dihydroneopterin triphosphate pyrophosphatase (DNTPPA), EC 3.6.1.67
   2-Amino-4-hydroxy-6-(erythro-1,2,3-trihydroxypropyl)dihydropteridine triphosphate + H2O -> Dihydroneopterin monophosphate + H+ + Diphosphate  (cytosol)
   Genes: WP_092401894.1 or WP_092402470.1 or WP_092403129.1

46. Dihydroneopterin monophosphate dephosphorylase (DNMPPA), EC 3.6.1.-
   Dihydroneopterin monophosphate + H2O -> Dihydroneopterin + Phosphate  (cytosol)
   Genes: WP_092402470.1 or WP_092403129.1

47. Dihydroneopterin aldolase reversible (DHNPA2r), EC 4.1.2.25
   Dihydroneopterin <-> 6-hydroxymethyl dihydropterin + Glycolaldehyde  (cytosol)

48. 6-hydroxymethyl-dihydropterin pyrophosphokinase (HPPK2), EC 2.7.6.3
   6-hydroxymethyl dihydropterin + ATP -> 6-hydroxymethyl-dihydropterin pyrophosphate + AMP + H+  (cytosol)
   Genes: WP_092403436.1

49. Dihydropteroate synthase (DHPS2), EC 2.5.1.15
   4-Aminobenzoate + 6-hydroxymethyl-dihydropterin pyrophosphate -> Dihydropteroate + Diphosphate  (cytosol)
   Genes: WP_092401650.1

50. Dihydrofolate synthase (DHFS), EC 6.3.2.17
   ATP + Dihydropteroate + L-Glutamate -> ADP + 7,8-Dihydrofolate + H+ + Phosphate  (cytosol)
   Genes: WP_092403322.1

51. Dihydrofolate reductase (DHFR), EC 1.5.1.3
   7,8-Dihydrofolate + H+ + NADPH <-> NADP+ + 5,6,7,8-Tetrahydrofolate  (cytosol)
   Genes: WP_092402519.1

52. GTP cyclohydrolase II (25drapp) (GTPCII2), EC 3.5.4.25
   GTP + 3 H2O -> 2,5-Diamino-6-(ribosylamino)-4-(3H)-pyrimidinone 5'-phosphate + Formate + 2 H+ + Diphosphate  (cytosol)
   Genes: WP_092403032.1

53. Diaminohydroxyphosphoribosylaminopryrimidine deaminase (25drapp) (DHPPDA2), EC 3.5.4.26
   2,5-Diamino-6-(ribosylamino)-4-(3H)-pyrimidinone 5'-phosphate + H+ + H2O -> 5-Amino-6-(5'-phosphoribosylamino)uracil + Ammonium  (cytosol)
   Genes: WP_092401268.1

54. 5-amino-6-(5-phosphoribosylamino)uracil reductase (APRAUR), EC 1.1.1.193
   5-Amino-6-(5'-phosphoribosylamino)uracil + H+ + NADPH -> 5-Amino-6-(5'-phosphoribitylamino)uracil + NADP+  (cytosol)
   Genes: WP_092401268.1

55. Pyrimidine phosphatase (PMDPHT), EC 3.1.3.-
   5-Amino-6-(5'-phosphoribitylamino)uracil + H2O -> 4-(1-D-Ribitylamino)-5-aminouracil + Phosphate  (cytosol)

56. GTP diphosphokinase (GTPDPK), EC 2.7.6.5
   ATP + GTP -> AMP + Guanosine 3'-diphosphate 5'-triphosphate + H+  (cytosol)
   Genes: WP_092401799.1 or WP_092403226.1

57. Guanosine 3'-diphosphate 5'-triphosphate 3'-diphosphatase (GDPTPDP), EC 3.1.7.2
   Guanosine 3'-diphosphate 5'-triphosphate + H2O -> GTP + Diphosphate  (cytosol)
   Genes: WP_092403226.1

58. Hydroxyethylthiazole kinase (HETZK), EC 2.7.1.50
   4-Methyl-5-(2-hydroxyethyl)-thiazole + ATP -> 4-Methyl-5-(2-phosphoethyl)-thiazole + ADP + H+  (cytosol)
   Genes: WP_092460596.1

59. Thiamine-phosphate diphosphorylase (TMPPP), EC 2.5.1.3
   2-Methyl-4-amino-5-hydroxymethylpyrimidine diphosphate + 4-Methyl-5-(2-phosphoethyl)-thiazole + H+ -> Diphosphate + Thiamin monophosphate  (cytosol)
   Genes: WP_092402669.1

60. Thiamine-phosphate kinase (TMPK), EC 2.7.4.16
   ATP + Thiamin monophosphate -> ADP + Thiamine diphosphate  (cytosol)
   Genes: WP_092403404.1

61. Hydroxymethylpyrimidine kinase (ATP) (HMPK1), EC 2.7.1.49
   4-Amino-5-hydroxymethyl-2-methylpyrimidine + ATP -> 4-Amino-2-methyl-5-phosphomethylpyrimidine + ADP + H+  (cytosol)
   Genes: WP_092411253.1

62. Phosphomethylpyrimidine kinase (PMPK), EC 2.7.4.7
   4-Amino-2-methyl-5-phosphomethylpyrimidine + ATP -> 2-Methyl-4-amino-5-hydroxymethylpyrimidine diphosphate + ADP  (cytosol)
   Genes: WP_092411253.1

63. Lipoyl(octanoyl) transferase (LIPOCT)
   H+ + Octanoyl-ACP (n-C8:0ACP) -> Acyl carrier protein + Octanoate (protein bound)  (cytosol)
   Genes: WP_092401172.1

64. Lipoate synthase (LIPOS)
   [4Fe-4S] iron-sulfur cluster + 2 S-Adenosyl-L-methionine + H+ + NAD+ + Octanoate (protein bound) -> [2Fe-2S] iron-sulfur cluster + 2 5'-Deoxyadenosine + 2 Fe2+ + Lipoate (protein bound) + 2 L-Methionine + NADH  (cytosol)
   Genes: WP_092401170.1

65. Biotin synthase (BTS5)
   [2Fe-2S] iron-sulfur cluster + S-Adenosyl-L-methionine + Dethiobiotin -> [2Fe-1S] desulfurated iron-sulfur cluster + Biotin + 5'-Deoxyadenosine + H+ + L-Methionine  (cytosol)

66. ISC [2Fe-2S] regeneration (I2FE2SR)
   [2Fe-1S] desulfurated iron-sulfur cluster + IscS with bound sulfur + IscU scaffold protein -> 4 H+ + IscS sulfur acceptor protein + IscU with bound [2Fe-2S] cluster  (cytosol)
   Genes: WP_092402777.1 and WP_092402779.1

67. ISC Cysteine desulfuration (ICYSDS)
   L-Cysteine + IscS sulfur acceptor protein -> L-Alanine + IscS with bound sulfur  (cytosol)
   Genes: WP_092402779.1

68. ISC [2Fe-2S] Synthesis II (I2FE2SS2)
   FADH2 + 2 Fe2+ + 2 IscS with bound sulfur + IscU with bound [2Fe-2S] cluster -> FAD + 6 H+ + 2 IscS sulfur acceptor protein + IscU with two bound [2Fe-2S] clusters  (cytosol)

69. ISC [4Fe-4S] Reduction (I4FE4SR)
   FADH2 + 2 H+ + IscU with two bound [2Fe-2S] clusters -> FAD + IscU with bound [4Fe-4S] cluster  (cytosol)
   Genes: WP_092402777.1

70. ISC [4Fe-4S] Transfer (I4FE4ST)
   4 H+ + IscU with bound [4Fe-4S] cluster -> [4Fe-4S] iron-sulfur cluster + IscU scaffold protein  (cytosol)
   Genes: WP_092402775.1 and WP_092402777.1

71. ISC [2Fe-2S] Transfer (I2FE2ST)
   4 H+ + IscU with bound [2Fe-2S] cluster -> [2Fe-2S] iron-sulfur cluster + IscU scaffold protein  (cytosol)
   Genes: WP_092402775.1 and WP_092402777.1

72. 5'-deoxyadenosine nuclosidase (5DOAN)
   5'-Deoxyadenosine + H2O -> 5'-deoxyribose + Adenine  (cytosol)

73. Ferrochelatase (FCLT), EC 4.99.1.1
   Fe2+ + Protoporphyrin -> 2 H+ + Protoheme  (cytosol)
   Genes: WP_092402092.1

74. NAD diphosphatase (NADDP), EC 3.6.1.9
   H2O + NAD+ -> AMP + 2 H+ + NMN  (cytosol)
   Genes: WP_092402034.1

75. Nicotinamide-nucleotide adenylyltransferase (NMNAT), EC 2.7.7.18
   ATP + H+ + NMN -> NAD+ + Diphosphate  (cytosol)
   Genes: WP_092402531.1

76. NAD kinase (NADK), EC 2.7.1.23
   ATP + NAD+ -> ADP + H+ + NADP+  (cytosol)
   Genes: WP_092402101.1

77. Naphthoate synthase (NPHS), EC 4.1.3.36
   O-Succinylbenzoyl-CoA -> CoA + 1,4-Dihydroxy-2-naphthoate  (cytosol)

78. Pantothenate kinase (PNTK), EC 2.7.1.33
   ATP + (R)-Pantothenate -> D-4'-Phosphopantothenate + ADP + H+  (cytosol)
   Genes: WP_092401885.1

79. Phosphopantothenate-cysteine ligase (PPNCL2), EC 6.3.2.5
   D-4'-Phosphopantothenate + CTP + L-Cysteine -> N-((R)-4-Phosphopantothenoyl)-L-cysteine + CMP + H+ + Diphosphate  (cytosol)
   Genes: WP_092402833.1

80. Phosphopantothenoylcysteine decarboxylase (PPCDC), EC 4.1.1.36
   N-((R)-4-Phosphopantothenoyl)-L-cysteine + H+ -> CO2 + Pantetheine 4'-phosphate  (cytosol)
   Genes: WP_092402833.1

81. Pantetheine-phosphate adenylyltransferase (PTPATi), EC 2.7.7.3
   ATP + H+ + Pantetheine 4'-phosphate -> Dephospho-CoA + Diphosphate  (cytosol)
   Genes: WP_092401402.1

82. Dephospho-CoA kinase (DPCOAK), EC 2.7.1.24
   ATP + Dephospho-CoA -> ADP + CoA + H+  (cytosol)
   Genes: WP_092401888.1

83. Pyridoxal kinase (PYDXK), EC 2.7.1.35
   ATP + Pyridoxal -> ADP + H+ + Pyridoxal 5'-phosphate  (cytosol)

84. Coproporphyrinogen oxidase (O2 required) (CPPPGO), EC 1.3.3.3
   Coproporphyrinogen III + 2 H+ + O2 -> 2 CO2 + 2 H2O + Protoporphyrinogen IX  (cytosol)
   Genes: WP_092402187.1

85. Protoporphyrinogen oxidase (aerobic) (PPPGO), EC 1.3.3.4
   1.5 O2 + Protoporphyrinogen IX -> 3 H2O + Protoporphyrin  (cytosol)
   Genes: WP_092402203.1 or WP_092403183.1

86. Oxygen Independent coproporphyrinogen-III oxidase (CPPPGO2), EC 1.3.99.22
   2 S-Adenosyl-L-methionine + Coproporphyrinogen III -> 2 CO2 + 2 5'-Deoxyadenosine + 2 L-Methionine + Protoporphyrinogen IX  (cytosol)
   Genes: WP_092403212.1

87. Glutamate-1-semialdehyde aminotransferase (G1SAT), EC 5.4.3.8
   L-Glutamate 1-semialdehyde <-> 5-Amino-4-oxopentanoate  (cytosol)
   Genes: WP_092411221.1

88. Porphobilinogen synthase (PPBNGS), EC 4.2.1.24
   2 5-Amino-4-oxopentanoate -> H+ + 2 H2O + Porphobilinogen  (cytosol)
   Genes: WP_092402996.1

89. Hydroxymethylbilane synthase (HMBS), EC 4.3.1.8
   H2O + 4 Porphobilinogen -> Hydroxymethylbilane + 4 Ammonium  (cytosol)
   Genes: WP_092460462.1

90. Uroporphyrinogen-III synthase (UPP3S), EC 4.2.1.75
   Hydroxymethylbilane -> H2O + Uroporphyrinogen III  (cytosol)
   Genes: WP_092411571.1

91. Uroporphyrinogen decarboxylase (uroporphyrinogen III) (UPPDC1), EC 4.1.1.37
   4 H+ + Uroporphyrinogen III -> 4 CO2 + Coproporphyrinogen III  (cytosol)
   Genes: WP_092403210.1

92. Glutamyl-tRNA reductase (GLUTRR), EC 1.2.1.70
   L-Glutamyl-tRNA(Glu) + H+ + NADPH -> L-Glutamate 1-semialdehyde + NADP+ + TRNA (Glu)  (cytosol)
   Genes: WP_092402210.1

93. Glutamyl-tRNA synthetase (GLUTRS), EC 6.1.1.24
   ATP + L-Glutamate + TRNA (Glu) -> AMP + L-Glutamyl-tRNA(Glu) + Diphosphate  (cytosol)
   Genes: WP_092414828.1